A KEGG organism pathway
Organism: Microbulbifer agarilyticus (Prokaryotes > Bacteria > other Gammaproteobacteria > Microbulbifer)
The steps and any description are KEGG's general ones. This genome's genes are matched to them by orthology.
Only part of this genome's gene assignments is listed here.

Reaction sequence 1 (genes listed for only part of it):
(1) Triacylglycerol => 1,2-Diacyl-sn-glycerol. Triacylglycerol + H2O <=> 1,2-Diacyl-sn-glycerol + Fatty acid (R02250, EC 3.1.1.3). Catalysed by triacylglycerol lipase: Mag101_13515, Mag101_16480.
(2) 1,2-Diacyl-sn-glycerol => 1-Acylglycerol. 1,2-Diacyl-sn-glycerol + H2O <=> 1-Acylglycerol + Fatty acid (R02687, EC 3.1.1.3). Catalysed by triacylglycerol lipase: Mag101_13515, Mag101_16480.
(3) 1-Acylglycerol => Glycerol. Reaction R01351.

Further reactions:
- Glycerol => sn-Glycerol 3-phosphate. ATP + Glycerol <=> ADP + sn-Glycerol 3-phosphate (R00847, EC 2.7.1.30). Catalysed by glycerol kinase: Mag101_12185.
- 1,2-Diacyl-sn-glycerol => Phosphatidate. ATP + 1,2-Diacyl-sn-glycerol <=> ADP + Phosphatidate (R02240, EC 2.7.1.107). Catalysed by diacylglycerol kinase (ATP): Mag101_01965.
- D-Glyceraldehyde <=> D-Glycerate. D-Glyceraldehyde + NAD+ + H2O <=> D-Glycerate + NADH + H+ (R01752, EC 1.2.1.3). Catalysed by aldehyde dehydrogenase (NAD+): Mag101_00170, Mag101_11055.
- D-Glycerate => 2-Phospho-D-glycerate. D-Glycerate + ATP <=> 2-Phospho-D-glycerate + ADP (R08572, EC 2.7.1.165). Catalysed by glycerate 2-kinase: Mag101_03890.
- Acyl-[acyl-carrier protein] => Acyl phosphate. Acyl-[acyl-carrier protein] + Orthophosphate <=> Acyl phosphate + Acyl-carrier protein (R12240, EC 2.3.1.274). Catalysed by phosphate acyltransferase: Mag101_08885.

Name of this pathway: Glycerolipid metabolism - Microbulbifer agarilyticus
KEGG pathway maga00561
Class: Metabolism > Lipid metabolism
